Organism: Urbifossiella limnaea. Proteins placed by automatic annotation (unreviewed entries).

Sub-pathway: D-ribose 5-phosphate from beta-D-ribopyranose
Step 2 of 2: ribokinase (EC 2.7.1.15). Genes: rbsK (ETAA1_59030, A0A517Y292)
  D-ribose + ATP = D-ribose 5-phosphate + ADP + H(+) [RHEA:13697]

Pathway: D-ribose degradation (carbohydrate metabolism) in Urbifossiella limnaea.
